Pathway: Other types of O-glycan biosynthesis - Corynebacterium sanguinis
KEGG pathway csan00514
Organism: Corynebacterium sanguinis (Prokaryotes > Bacteria > Actinomycetota > Corynebacterium)
Projected from a reference pathway through KEGG orthologs, so not all of it need apply to this organism.
Class: Metabolism > Glycan biosynthesis and metabolism

O-linked glycosylation is the attachment of monosaccharides to the hydroxyl groups of amino acids, mostly serine and threonine, and is found in eukaryotes, archaea and bacteria. O-glycans exhibit diverse types of modifications where the innermost monosaccharide is N-acetylgalactosamine (map00512), mannose in mammals (map00515), and others (this map) including N-acetylglucosamine, fucose, glucose, galactose, mannose in yeast and arabinose in plants.

Reactions:
Dolichyl phosphate D-mannose + [Protein]-L-serine <=> Dolichyl phosphate + G13027 (R07620, EC 2.4.1.109). Catalysed by dolichyl-phosphate-mannose-protein mannosyltransferase: E3227_00520.
